# Degradation of flavonoids - Cyanobacterium endosymbiont of Rhopalodia gibberula
KEGG pathway cer00946
Organism: Cyanobacterium endosymbiont of Rhopalodia gibberula (Prokaryotes > Bacteria > Cyanobacteriota > unclassified Cyanobacteria)
Projected from a reference pathway through KEGG orthologs, so not all of it need apply to this organism.
Class: Metabolism > Biosynthesis of other secondary metabolites

Flavonoids are polyphenolic compounds with the C6-C3-C6 skeleton structure. Natural flavonoids, including their O-glycoside and C-glycoside forms, are synthesized as plant secondary metabolites and thus ubiquitously found in foods of plant origin. Because of the potential health benefits of dietary flavonoids, there has been much interest in characterizing the involvement of gut microbiome and identifying key metabolites and their interactions. For example, equol metabolized from soy products is known to have estrogenic activity.

Reactions
  Daidzin => Daidzein. Daidzin + H2O <=> Daidzein + beta-D-Glucose (R13051, EC 3.2.1.21). Catalysed by beta-glucosidase: RGRSB_0186.
  Genistin => Genistein. Genistin + H2O <=> Genistein + beta-D-Glucose (R13052, EC 3.2.1.21). Catalysed by beta-glucosidase: RGRSB_0186.
  Isoquercitrin => Quercetin. Isoquercitrin + H2O <=> Quercetin + beta-D-Glucose (R13065, EC 3.2.1.21). Catalysed by beta-glucosidase: RGRSB_0186.
  Naringenin 7-O-beta-D-glucoside => Naringenin. Naringenin 7-O-beta-D-glucoside + H2O <=> Naringenin + beta-D-Glucose (R13081, EC 3.2.1.21). Catalysed by beta-glucosidase: RGRSB_0186.
